Phosphatidylglycerol biosynthesis in Lacticaseibacillus manihotivorans DSM 13343 = JCM 12514

Class: Phospholipid metabolism. Proteins placed by automatic annotation (unreviewed entries).

Sub-pathway: phosphatidylglycerol from CDP-diacylglycerol
Step 1 of 2: CDP-diacylglycerol--glycerol-3-phosphate 1-phosphatidyltransferase (EC 2.7.8.5). Genes: FD01_GL001968 (A0A0R1R729)
  a CDP-1,2-diacyl-sn-glycerol + sn-glycerol 3-phosphate = a 1,2-diacyl-sn-glycero-3-phospho-(1'-sn-glycero-3'-phosphate) + CMP + H(+) [RHEA:12593]
